A KEGG organism pathway
Organism: Candidatus Haliotispira prima (Prokaryotes > Bacteria > Spirochaetota > Haliotispira)
Derived from the reference map by orthology, which does not show that the pathway is active here.
Only part of this genome's gene assignments is listed here.

Genes
rpoB (P0082_00840): DNA-directed RNA polymerase subunit beta [K03043; EC 2.7.7.6]
rpoC (P0082_00845): DNA-directed RNA polymerase subunit beta' [K03046; EC 2.7.7.6]

Name of this pathway: RNA polymerase - Candidatus Haliotispira prima
KEGG pathway hpri03020
Class: Genetic Information Processing > Transcription
